Familial Atrial Myxoma
Mus musculus, Rat Genome Database disease ontology annotations

Identifier: DOID:9007814
Synonyms: Intracardiac myxoma
Parent terms: is a Myxoma
Evidence codes: ISO sequence orthology

Genes annotated directly (1):
- Prkar1a (protein kinase, cAMP dependent regulatory, type I, alpha): ISO from CTD; ISO from OMIM; ISO from ClinVar PMID:11115848
